Pathway: Tryptophan metabolism - Elizabethkingia anophelis NUHP1
KEGG pathway eao00380
Organism: Elizabethkingia anophelis NUHP1 (Prokaryotes > Bacteria > Bacteroidota > Elizabethkingia)
Derived from the reference map by orthology, which does not show that the pathway is active here.
Class: Metabolism > Amino acid metabolism

Reactions
L-Tryptophan => Indole. L-Tryptophan + H2O <=> Indole + Pyruvate + Ammonia (R00673, EC 4.1.99.1). Catalysed by tryptophanase: BD94_0046.
3-Hydroxyanthranilate => Cinnavalininate. 2 3-Hydroxyanthranilate + 4 Oxygen <=> Cinnavalininate + 2 Superoxide + 2 Hydrogen peroxide + 2 H+ (R02670, EC 1.11.1.21, 1.11.1.6). Catalysed by catalase: BD94_3831; catalase-peroxidase: BD94_1895.
2-Oxoadipate => Glutaryl-CoA. 2-Oxoadipate + CoA + NAD+ <=> Glutaryl-CoA + CO2 + NADH + H+ (R01933, EC 1.2.1.-). Catalysed by dihydrolipoyl dehydrogenase: BD94_0902, BD94_2409, BD94_2540; 2-oxoglutarate dehydrogenase E2 component (dihydrolipoamide succinyltransferase): BD94_1965, BD94_2464.
Glutaryl-CoA => Crotonoyl-CoA. Glutaryl-CoA + Electron-transferring flavoprotein <=> Crotonoyl-CoA + Reduced electron-transferring flavoprotein + CO2 (R02488, EC 1.3.8.6). Catalysed by glutaryl-CoA dehydrogenase: BD94_0925, BD94_2293.
Acetoacetyl-CoA => Acetyl-CoA. 2 Acetyl-CoA <=> CoA + Acetoacetyl-CoA (R00238, EC 2.3.1.9). Catalysed by acetyl-CoA C-acetyltransferase: BD94_0901, BD94_0903, BD94_2261.
